Valine, leucine and isoleucine biosynthesis - Arcobacter suis
KEGG pathway asui00290
Organism: Arcobacter suis (Prokaryotes > Bacteria > Campylobacterota > Arcobacter)
The steps and any description are KEGG's general ones. This genome's genes are matched to them by orthology.
Class: Metabolism > Amino acid metabolism

Valine/isoleucine biosynthesis, pyruvate => valine / 2-oxobutanoate => isoleucine (module M00019, complete in this genome):
1. Pyruvate => (S)-2-Acetolactate. (S)-2-Acetolactate + CO2 <=> 2 Pyruvate (R00226, EC 2.2.1.6). Catalysed by acetolactate synthase I/II/III large subunit: ilvI (ASUIS_1270), als (ASUIS_2569); acetolactate synthase I/III small subunit: ilvH (ASUIS_1271).
2. (S)-2-Acetolactate <=> 3-Hydroxy-3-methyl-2-oxobutanoic acid (R05071, EC 1.1.1.86). Catalysed by ketol-acid reductoisomerase: ilvC (ASUIS_0310).
3. 3-Hydroxy-3-methyl-2-oxobutanoic acid <=> (R)-2,3-Dihydroxy-3-methylbutanoate. (R)-2,3-Dihydroxy-3-methylbutanoate + NADP+ <=> 3-Hydroxy-3-methyl-2-oxobutanoic acid + NADPH + H+ (R04440, EC 1.1.1.86). Catalysed by ketol-acid reductoisomerase: ilvC.
- Alternative to steps 2-3: (S)-2-Acetolactate => (R)-2,3-Dihydroxy-3-methylbutanoate. (R)-2,3-Dihydroxy-3-methylbutanoate + NADP+ <=> (S)-2-Acetolactate + NADPH + H+ (R04439, EC 1.1.1.86). Catalysed by ketol-acid reductoisomerase: ilvC.
4. (R)-2,3-Dihydroxy-3-methylbutanoate => 3-Methyl-2-oxobutanoic acid. (R)-2,3-Dihydroxy-3-methylbutanoate <=> 3-Methyl-2-oxobutanoic acid + H2O (R04441, EC 4.2.1.9). Catalysed by dihydroxy-acid dehydratase: ilvD (ASUIS_2405).
5. 3-Methyl-2-oxobutanoic acid => L-Valine. L-Valine + 2-Oxoglutarate <=> 3-Methyl-2-oxobutanoic acid + L-Glutamate (R01214, EC 2.6.1.42). Catalysed by branched-chain amino acid aminotransferase: ilvE (ASUIS_0156).
6. New starting compound: 2-Oxobutanoate => (S)-2-Aceto-2-hydroxybutanoate. Pyruvate + 2-Oxobutanoate <=> (S)-2-Aceto-2-hydroxybutanoate + CO2 (R08648, EC 2.2.1.6). Catalysed by acetolactate synthase I/II/III large subunit: ilvI, als; acetolactate synthase I/III small subunit: ilvH.
7. (S)-2-Aceto-2-hydroxybutanoate <=> (R)-3-Hydroxy-3-methyl-2-oxopentanoate (R05069, EC 1.1.1.86). Catalysed by ketol-acid reductoisomerase: ilvC.
8. (R)-3-Hydroxy-3-methyl-2-oxopentanoate <=> (R)-2,3-Dihydroxy-3-methylpentanoate. (R)-2,3-Dihydroxy-3-methylpentanoate + NADP+ <=> (R)-3-Hydroxy-3-methyl-2-oxopentanoate + NADPH + H+ (R05068, EC 1.1.1.86). Catalysed by ketol-acid reductoisomerase: ilvC.
9. (R)-2,3-Dihydroxy-3-methylpentanoate => (S)-3-Methyl-2-oxopentanoic acid. (R)-2,3-Dihydroxy-3-methylpentanoate <=> (S)-3-Methyl-2-oxopentanoic acid + H2O (R05070, EC 4.2.1.9). Catalysed by dihydroxy-acid dehydratase: ilvD.
10. (S)-3-Methyl-2-oxopentanoic acid => L-Isoleucine. L-Isoleucine + 2-Oxoglutarate <=> (S)-3-Methyl-2-oxopentanoic acid + L-Glutamate (R02199, EC 2.6.1.42). Catalysed by branched-chain amino acid aminotransferase: ilvE.

Leucine biosynthesis, 2-oxoisovalerate => 2-oxoisocaproate (module M00432, complete in this genome):
1. 3-Methyl-2-oxobutanoic acid + Acetyl-CoA => alpha-Isopropylmalate. alpha-Isopropylmalate + CoA <=> Acetyl-CoA + 3-Methyl-2-oxobutanoic acid + H2O (R01213, EC 2.3.3.13). Catalysed by 2-isopropylmalate synthase: leuAII (ASUIS_1805), leuA (ASUIS_0578).
2. alpha-Isopropylmalate <=> (2R,3S)-3-Isopropylmalate. alpha-Isopropylmalate <=> 2-Isopropylmaleate + H2O (R03968, EC 4.2.1.33). Catalysed by 3-isopropylmalate/(R)-2-methylmalate dehydratase large subunit: leuC (ASUIS_0201); 3-isopropylmalate/(R)-2-methylmalate dehydratase small subunit: leuD (ASUIS_1151). Then: (2R,3S)-3-Isopropylmalate <=> 2-Isopropylmaleate + H2O (R04001, EC 4.2.1.33). Catalysed by 3-isopropylmalate/(R)-2-methylmalate dehydratase large subunit: leuC; 3-isopropylmalate/(R)-2-methylmalate dehydratase small subunit: leuD.
3. (2R,3S)-3-Isopropylmalate => 4-Methyl-2-oxopentanoate. (2R,3S)-3-Isopropylmalate + NAD+ <=> (2S)-2-Isopropyl-3-oxosuccinate + NADH + H+ (R04426, EC 1.1.1.85). Catalysed by 3-isopropylmalate dehydrogenase: leuB (ASUIS_1152). Then: 4-Methyl-2-oxopentanoate + CO2 <=> (2S)-2-Isopropyl-3-oxosuccinate (R01652). Non-enzymatic.

Isoleucine biosynthesis, pyruvate => 2-oxobutanoate (module M00535, partly present):
1. Pyruvate => (R)-2-Methylmalate. Reaction R07399. No gene is listed for this step.
2. (R)-2-Methylmalate => 2-Methylmaleate. (R)-2-Methylmalate <=> 2-Methylmaleate + H2O (R03896, EC 4.2.1.35). Catalysed by 3-isopropylmalate/(R)-2-methylmalate dehydratase large subunit: leuC; 3-isopropylmalate/(R)-2-methylmalate dehydratase small subunit: leuD.
3. 2-Methylmaleate => D-erythro-3-Methylmalate. 2-Methylmaleate + H2O <=> D-erythro-3-Methylmalate (R03898, EC 4.2.1.35). Catalysed by 3-isopropylmalate/(R)-2-methylmalate dehydratase large subunit: leuC; 3-isopropylmalate/(R)-2-methylmalate dehydratase small subunit: leuD.
4. D-erythro-3-Methylmalate => 2-Oxobutanoate. 2-Oxobutanoate + CO2 + NADH + H+ <=> D-erythro-3-Methylmalate + NAD+ (R00994, EC 1.1.1.85). Catalysed by 3-isopropylmalate dehydrogenase: leuB.

Further reactions:
- L-Threonine => 2-Oxobutanoate. L-Threonine <=> 2-Oxobutanoate + Ammonia (R00996, EC 4.3.1.19). Catalysed by threonine dehydratase: ilvA (ASUIS_2293).
- L-Leucine <=> 4-Methyl-2-oxopentanoate. L-Leucine + 2-Oxoglutarate <=> 4-Methyl-2-oxopentanoate + L-Glutamate (R01090, EC 2.6.1.42). Catalysed by branched-chain amino acid aminotransferase: ilvE.

Modules complete in this genome:
- Valine/isoleucine biosynthesis, pyruvate => valine / 2-oxobutanoate => isoleucine (M00019)
- Isoleucine biosynthesis, threonine => 2-oxobutanoate => isoleucine (M00570)
- Leucine biosynthesis, 2-oxoisovalerate => 2-oxoisocaproate (M00432)
